Polyketide sugar unit biosynthesis - Arthrobacter caoxuetaonis
KEGG pathway acao00523
Organism: Arthrobacter caoxuetaonis (Prokaryotes > Bacteria > Actinomycetota > Arthrobacter)
Projected from a reference pathway through KEGG orthologs, so not all of it need apply to this organism.
Class: Metabolism > Metabolism of terpenoids and polyketides

## dTDP-L-Rha biosynthesis, Glc-1P => dTDP-L-Rha (module M00793, complete in this genome)
1. D-Glucose 1-phosphate => dTDP-glucose. dTTP + D-Glucose 1-phosphate <=> Diphosphate + dTDP-glucose (R02328, EC 2.7.7.24). Catalysed by glucose-1-phosphate thymidylyltransferase: rfbA (NF551_11645).
2. dTDP-glucose => dTDP-4-oxo-6-deoxy-D-glucose. dTDP-glucose <=> dTDP-4-oxo-6-deoxy-D-glucose + H2O (R06513, EC 4.2.1.46). Catalysed by dTDP-glucose 4,6-dehydratase: rfbB (NF551_11600).
3. dTDP-4-oxo-6-deoxy-D-glucose <=> dTDP-4-dehydro-beta-L-rhamnose (R06514, EC 5.1.3.13). Catalysed by dTDP-4-dehydrorhamnose 3,5-epimerase/reductase: NF551_11595.
4. dTDP-4-dehydro-beta-L-rhamnose => dTDP-L-rhamnose. dTDP-L-rhamnose + NADP+ <=> dTDP-4-dehydro-beta-L-rhamnose + NADPH + H+ (R02777, EC 1.1.1.133). Catalysed by dTDP-4-dehydrorhamnose 3,5-epimerase/reductase: NF551_11595.

## Further reactions
- dTDP-6-deoxy-beta-L-talose <=> dTDP-L-rhamnose (R10279, EC 5.1.3.25). Catalysed by dTDP-L-rhamnose 4-epimerase: NF551_11630.

## Modules complete in this genome
- dTDP-L-Rha biosynthesis, Glc-1P => dTDP-L-Rha (M00793)
